N(7)-methylguanine-tRNA biosynthesis in Sphingopyxis terrae subsp. ummariensis

Class: tRNA modification. Proteins placed by automatic annotation (unreviewed entries).

Member: tRNA (guanine(46)-N(7))-methyltransferase (EC 2.1.1.33). Genes: trmB (SAMN06295984_1510, A0A1Y6EUN5)
  guanosine(46) in tRNA + S-adenosyl-L-methionine = N(7)-methylguanosine(46) in tRNA + S-adenosyl-L-homocysteine [RHEA:42708]
